Coenzyme A biosynthesis in Flavobacterium cyanobacteriorum

Class: Cofactor biosynthesis. Proteins placed by automatic annotation (unreviewed entries).

Sub-pathway: CoA from (R)-pantothenate
Step 1 of 5: pantothenate kinase (EC 2.7.1.33). Genes: coaX (CHU92_12025, A0A255YYX2)
  (R)-pantothenate + ATP = (R)-4'-phosphopantothenate + ADP + H(+) [RHEA:16373]
Step 3 of 5: phosphopantothenoylcysteine decarboxylase (EC 4.1.1.36); phosphopantothenate--cysteine ligase (CTP) (EC 6.3.2.5). Genes: coaBC (CHU92_13560, A0A255YXL4)
  N-[(R)-4-phosphopantothenoyl]-L-cysteine + H(+) = (R)-4'-phosphopantetheine + CO2 [RHEA:16793]
  (R)-4'-phosphopantothenate + L-cysteine + CTP = N-[(R)-4-phosphopantothenoyl]-L-cysteine + CMP + diphosphate + H(+) [RHEA:19397]
Step 4 of 5: pantetheine-phosphate adenylyltransferase (EC 2.7.7.3). Genes: coaD (CHU92_15165, A0A255YRY7)
  (R)-4'-phosphopantetheine + ATP + H(+) = 3'-dephospho-CoA + diphosphate [RHEA:19801]
Step 5 of 5: dephospho-CoA kinase (EC 2.7.1.24). Genes: coaE (CHU92_08445, A0A255Z8U9)
  3'-dephospho-CoA + ATP = ADP + CoA + H(+) [RHEA:18245]
